Organism: Rattus norvegicus (translated from human by orthology)

Regulation collected from pathway and interaction resources:
Signalling regulators without a cited paper, each acts on [this gene product]: Col2a1 [Fantom5, STRING, iTALK]
E2f4 regulates transcription of [this gene product] [HTRIdb; PMID 17531812]

Target: A0A8I5ZZE7
Identifier: A0A8I5ZZE7